Gut microbiome atlas model msp_1206: Glycerolipid metabolism
Organism: unclassified Clostridiales 2 (metagenomic species pangenome msp_1206)
10 reactions.
The model file names no subsystems; reactions are grouped by the subsystem or pathway that their identifiers have in BiGG, VMH, KEGG or MetaCyc, so a group may be only a fragment of its pathway.

- NADH + H+ + D-Glyceraldehyde → NAD + Glycerol in the cytosol. Glycerol:NAD+ oxidoreductase (EC 1.1.1.1, 1.1.1.2, 1.1.1.21, 1.1.1.72), no gene assigned.
- NADPH + H+ + D-Glyceraldehyde → NADP + Glycerol in the cytosol. Glycerol:NADP+ oxidoreductase (EC 1.1.1.1, 1.1.1.2, 1.1.1.21, 1.1.1.72), no gene assigned.
- Glycerol-3-phosphate + Acyl-CoA → CoA + 1-Acyl-sn-glycerol 3-phosphate in the cytosol. acyl-CoA:sn-glycerol-3-phosphate 1-O-acyltransferase (EC 2.3.1.15), no gene assigned.
- 1-Acyl-sn-glycerol 3-phosphate + Acyl-CoA → CoA + 1,2-diacyl-sn-glycerol 3-phosphate in the cytosol. 1-acylglycerol-3-phosphate O-acyltransferase (EC 2.3.1.51), no gene assigned.
- ATP + 1,2-Diacyl-sn-glycerol → ADP + 1,2-diacyl-sn-glycerol 3-phosphate in the cytosol. ATP:1,2-diacylglycerol 3-phosphotransferase (EC 2.7.1.107), no gene assigned.
- H2O + 1,2-Diacyl-sn-glycerol → Carboxylic acid + H+ + Glyceride in the cytosol. 1,2-Diacyl-sn-glycerol acylhydrolase (EC 3.1.1.3, 3.1.1.79), no gene assigned.
- UDP-glucose + 1,2-Diacyl-sn-glycerol ⇌ UDP + Glcbeta1->3acyl2Gro in the cytosol. UDPglucose:1,2-diacylglycerol 3-D-glucosyltransferase (EC 2.4.1.157), no gene assigned.
- UDP-glucose + Glcbeta1->3acyl2Gro ⇌ UDP + Diglucosyl-diacylglycerol in the cytosol. Diglucosyl diacylglycerol synthase (EC 2.4.1.-), no gene assigned.
- UDP-6-sulfoquinovose + 1,2-Diacyl-sn-glycerol ⇌ UDP + SQDG in the cytosol. UDP-sulfoquinovose:diacylglycerol alpha-D-sulfoquinovosyltransferase (EC 2.4.1.-), no gene assigned.
- H2O + DGDG → Galactose + MGDG in the cytosol. Digalactosyl-diacylglycerol galactohydrolase (EC 3.2.1.22), no gene assigned.